Glycine cleavage in Alkalicella caledoniensis LB2

Genome GCF_014467015.1 (Clostridia); 5 of 5 orthologous groups present.

- GcvP1, Glycine cleavage system protein P (pyridoxal-binding), N-terminal domain (COG0403; EC 1.4.4.2): HYG86_RS15830 (WP_213166531.1, 449 aa)
- GcvP2, Glycine cleavage system protein P (pyridoxal-binding), C-terminal domain (COG1003; EC 1.4.4.2): HYG86_RS15835 (WP_213166532.1, 487 aa)
- GcvT, Glycine cleavage system protein T (aminomethyltransferase) (COG0404; EC 2.1.2.10): HYG86_RS15820 (WP_213166529.1, 367 aa)
- GcvH, Glycine cleavage system protein H (lipoate-binding) (COG0509): HYG86_RS15825 (WP_213166530.1, 127 aa)
- Lpd, Dihydrolipoyl dehydrogenase (COG1249; EC 1.8.1.4): HYG86_RS15840 (WP_213166533.1, 463 aa)
